Prephenate biosynthesis in Burkholderia singularis

Class: Metabolic intermediate biosynthesis. Proteins placed by automatic annotation (unreviewed entries).

Sub-pathway: prephenate from chorismate
Step 1 of 1: chorismate mutase (EC 5.4.99.5). Genes: WS67_00890 (A0A103DWR6)
  chorismate = prephenate [RHEA:13897]
Step 1 of 1: chorismate mutase (EC 5.4.99.5); prephenate dehydratase (EC 4.2.1.51). Genes: WS67_18455 (A0A103DYU9), WS67_09020 (A0A103E5P9)
  chorismate = prephenate [RHEA:13897]
  prephenate + H(+) = 3-phenylpyruvate + CO2 + H2O [RHEA:21648]
